Path2Models BMID000000142021: Glycerophospholipid metabolism
Organism: Pyrobaculum oguniense (strain DSM 13380 / JCM 10595 / TE7)
4 reactions and 3 genes.
The model assigns no subsystems; reactions are grouped by the KEGG pathway of their KEGG reaction, so a group may be only a fragment of its pathway. Arrows are two-way because the pipeline did not curate directions.

- H2O + sn-glycero-3-phosphoethanolamine zwitterion ⇌ H(+) + ethanolamine + sn-glycerol 3-phosphate(2-) in the intracellular. sn-Glycero-3-phosphoethanolamine glycerophosphohydrolase (EC 3.1.4.2, 3.1.4.46), encoded by Pogu_1822.
- H(+) + sn-glycerol 3-phosphate(2-) + FAD ⇌ H(+) + FADH2 + glycerone phosphate in the intracellular. sn-Glycerol-3-phosphate:(acceptor) 2-oxidoreductase (EC 1.1.5.3, 1.1.99.5), encoded by Pogu_2008.
- H2O + L-alpha-glycerophosphocholine ⇌ H(+) + sn-glycerol 3-phosphate(2-) + choline in the intracellular. sn-Glycero-3-phosphocholine glycerophosphohydrolase (EC 3.1.4.2, 3.1.4.46), encoded by Pogu_1822.
- H(+) + CMP + 3-(3-sn-phosphatidyl)-sn-glycerol 1-phosphate ⇌ a CDP-diacylglycerol + sn-glycerol 3-phosphate(2-) in the intracellular. CDP-diacylglycerol:sn-glycerol-3-phosphate 3-phosphatidyltransferase (EC 2.7.8.5), encoded by Pogu_1532.